Glycerophospholipid metabolism in Pandoraea aquatica

Class: Membrane lipid metabolism. Proteins placed by automatic annotation (unreviewed entries).

Member: glycerol-3-phosphate dehydrogenase [NAD(P)(+)] (EC 1.1.1.94); glycerol-3-phosphate dehydrogenase (NAD(+)) (EC 1.1.1.8). Genes: gpsA (PAQ31011_01671, A0A5E4TYY5)
  sn-glycerol 3-phosphate + NAD(+) = dihydroxyacetone phosphate + NADH + H(+) [RHEA:11092]
  sn-glycerol 3-phosphate + NADP(+) = dihydroxyacetone phosphate + NADPH + H(+) [RHEA:11096]
